# Valine, leucine and isoleucine degradation - Natator depressus (flatback sea turtle)
KEGG pathway nds00280
Organism: Natator depressus (flatback sea turtle) (Eukaryotes > Animals > Reptiles > Testudines)
Projected from a reference pathway through KEGG orthologs, so not all of it need apply to this organism.
Only part of this genome's gene assignments is listed here.
Class: Metabolism > Amino acid metabolism

## Leucine degradation, leucine => acetoacetate + acetyl-CoA (module M00036, complete in this genome)
1) L-Leucine <=> 4-Methyl-2-oxopentanoate. L-Leucine + 2-Oxoglutarate <=> 4-Methyl-2-oxopentanoate + L-Glutamate (R01090, EC 2.6.1.42). Catalysed by branched-chain amino acid aminotransferase: 141976692.
2) 4-Methyl-2-oxopentanoate + Enzyme N6-(lipoyl)lysine => [Dihydrolipoyllysine-residue (2-methylpropanoyl)transferase] S-(3-methylbutanoyl)dihydrolipoyllysine. 4-Methyl-2-oxopentanoate + Thiamin diphosphate <=> 3-Methyl-1-hydroxybutyl-ThPP + CO2 (R07601, EC 1.2.4.4). Catalysed by 2-oxoisovalerate dehydrogenase E1 component subunit alpha: BCKDHA (141976510); 2-oxoisovalerate dehydrogenase E1 component subunit beta: BCKDHB (141984716). Then: 3-Methyl-1-hydroxybutyl-ThPP + Enzyme N6-(lipoyl)lysine <=> [Dihydrolipoyllysine-residue (2-methylpropanoyl)transferase] S-(3-methylbutanoyl)dihydrolipoyllysine + Thiamin diphosphate (R07602, EC 1.2.4.4). Catalysed by 2-oxoisovalerate dehydrogenase E1 component subunit alpha: BCKDHA; 2-oxoisovalerate dehydrogenase E1 component subunit beta: BCKDHB.
3) [Dihydrolipoyllysine-residue (2-methylpropanoyl)transferase] S-(3-methylbutanoyl)dihydrolipoyllysine => 3-Methylbutanoyl-CoA + Enzyme N6-(dihydrolipoyl)lysine. 3-Methylbutanoyl-CoA + Enzyme N6-(dihydrolipoyl)lysine <=> CoA + [Dihydrolipoyllysine-residue (2-methylpropanoyl)transferase] S-(3-methylbutanoyl)dihydrolipoyllysine (R04097, EC 2.3.1.168). Catalysed by 2-oxoisovalerate dehydrogenase E2 component (dihydrolipoyl transacylase): DBT (141992318).
4) Enzyme N6-(dihydrolipoyl)lysine => Enzyme N6-(lipoyl)lysine. Enzyme N6-(dihydrolipoyl)lysine + NAD+ <=> Enzyme N6-(lipoyl)lysine + NADH + H+ (R07618, EC 1.8.1.4). Catalysed by dihydrolipoyl dehydrogenase: DLD (141980816).
5) From the product of step 3: 3-Methylbutanoyl-CoA => 3-Methylcrotonyl-CoA. 3-Methylbutanoyl-CoA + FAD <=> 3-Methylcrotonyl-CoA + FADH2 (R04095, EC 1.3.8.7). Catalysed by acyl-CoA dehydrogenase: ACADM (141992427).
6) 3-Methylcrotonyl-CoA => 3-Methylglutaconyl-CoA. ATP + 3-Methylcrotonyl-CoA + HCO3- <=> ADP + Orthophosphate + 3-Methylglutaconyl-CoA (R04138, EC 6.4.1.4). Catalysed by 3-methylcrotonyl-CoA carboxylase alpha subunit: MCCC1 (141993807); 3-methylcrotonyl-CoA carboxylase beta subunit: MCCC2 (141988155), 141992445.
7) 3-Methylglutaconyl-CoA <=> (S)-3-Hydroxy-3-methylglutaryl-CoA. (S)-3-Hydroxy-3-methylglutaryl-CoA <=> 3-Methylglutaconyl-CoA + H2O (R02085, EC 4.2.1.18). Catalysed by methylglutaconyl-CoA hydratase: AUH (141987605).
8) (S)-3-Hydroxy-3-methylglutaryl-CoA => Acetoacetate. (S)-3-Hydroxy-3-methylglutaryl-CoA <=> Acetyl-CoA + Acetoacetate (R01360, EC 4.1.3.4). Catalysed by hydroxymethylglutaryl-CoA lyase: HMGCL (141974701), HMGCLL1 (141984651).

## Propanoyl-CoA metabolism, propanoyl-CoA => succinyl-CoA (module M00741, partly present)
1) Propanoyl-CoA => (S)-Methylmalonyl-CoA. ATP + Propanoyl-CoA + HCO3- <=> ADP + Orthophosphate + (S)-Methylmalonyl-CoA (R01859, EC 6.4.1.3). Catalysed by propionyl-CoA carboxylase alpha subunit: PCCA (141993514); propionyl-CoA carboxylase beta subunit: PCCB (141994070).
2) (S)-Methylmalonyl-CoA <=> (R)-Methylmalonyl-CoA. Reaction R02765.
3) (R)-Methylmalonyl-CoA <=> Succinyl-CoA (R00833, EC 5.4.99.2). Catalysed by methylmalonyl-CoA mutase: MMUT (141984416).

## Further reactions
* 3-Methyl-2-oxobutanoic acid + Thiamin diphosphate => 2-Methyl-1-hydroxypropyl-ThPP. 3-Methyl-2-oxobutanoic acid + Thiamin diphosphate <=> 2-Methyl-1-hydroxypropyl-ThPP + CO2 (R07599, EC 1.2.4.4). Catalysed by 2-oxoisovalerate dehydrogenase E1 component subunit alpha: BCKDHA; 2-oxoisovalerate dehydrogenase E1 component subunit beta: BCKDHB.
* 2-Methyl-1-hydroxypropyl-ThPP + Enzyme N6-(lipoyl)lysine <=> [Dihydrolipoyllysine-residue (2-methylpropanoyl)transferase] S-(2-methylpropanoyl)dihydrolipoyllysine + Thiamin diphosphate (R07600, EC 1.2.4.4). Catalysed by 2-oxoisovalerate dehydrogenase E1 component subunit alpha: BCKDHA; 2-oxoisovalerate dehydrogenase E1 component subunit beta: BCKDHB.
* (S)-3-Methyl-2-oxopentanoic acid + Thiamin diphosphate => 2-Methyl-1-hydroxybutyl-ThPP. (S)-3-Methyl-2-oxopentanoic acid + Thiamin diphosphate <=> 2-Methyl-1-hydroxybutyl-ThPP + CO2 (R07603, EC 1.2.4.4). Catalysed by 2-oxoisovalerate dehydrogenase E1 component subunit alpha: BCKDHA; 2-oxoisovalerate dehydrogenase E1 component subunit beta: BCKDHB.
* Enzyme N6-(lipoyl)lysine + 2-Methyl-1-hydroxybutyl-ThPP => [Dihydrolipoyllysine-residue (2-methylpropanoyl)transferase] S-(2-methylbutanoyl)dihydrolipoyllysine + Thiamin diphosphate. 2-Methyl-1-hydroxybutyl-ThPP + Enzyme N6-(lipoyl)lysine <=> [Dihydrolipoyllysine-residue (2-methylpropanoyl)transferase] S-(2-methylbutanoyl)dihydrolipoyllysine + Thiamin diphosphate (R07604, EC 1.2.4.4). Catalysed by 2-oxoisovalerate dehydrogenase E1 component subunit alpha: BCKDHA; 2-oxoisovalerate dehydrogenase E1 component subunit beta: BCKDHB.
* [Dihydrolipoyllysine-residue (2-methylpropanoyl)transferase] S-(2-methylbutanoyl)dihydrolipoyllysine => (S)-2-Methylbutanoyl-CoA + Enzyme N6-(dihydrolipoyl)lysine. (S)-2-Methylbutanoyl-CoA + Enzyme N6-(dihydrolipoyl)lysine <=> CoA + [Dihydrolipoyllysine-residue (2-methylpropanoyl)transferase] S-(2-methylbutanoyl)dihydrolipoyllysine (R03174, EC 2.3.1.168). Catalysed by 2-oxoisovalerate dehydrogenase E2 component (dihydrolipoyl transacylase): DBT.
* (S)-2-Methylbutanoyl-CoA => 2-Methylbut-2-enoyl-CoA. (S)-2-Methylbutanoyl-CoA + Acceptor <=> 2-Methylbut-2-enoyl-CoA + Reduced acceptor (R03172, EC 1.3.8.1, 1.3.8.5, 1.3.8.7). Catalysed by butyryl-CoA dehydrogenase: ACADS (141999340); acyl-CoA dehydrogenase: ACADM; short-chain 2-methylacyl-CoA dehydrogenase: ACADSB (141991117).
* 2-Methylbut-2-enoyl-CoA => (2S,3S)-3-Hydroxy-2-methylbutanoyl-CoA. (2S,3S)-3-Hydroxy-2-methylbutanoyl-CoA <=> 2-Methylbut-2-enoyl-CoA + H2O (R04204, EC 4.2.1.17). Catalysed by enoyl-CoA hydratase: ECHS1 (141990860); enoyl-CoA hydratase / 3-hydroxyacyl-CoA dehydrogenase / 3,2-trans-enoyl-CoA isomerase: EHHADH (141994078); enoyl-CoA hydratase / long-chain 3-hydroxyacyl-CoA dehydrogenase: HADHA (141984341).
* (2S,3S)-3-Hydroxy-2-methylbutanoyl-CoA <=> 2-Methylacetoacetyl-CoA. (2S,3S)-3-Hydroxy-2-methylbutanoyl-CoA + NAD+ <=> 2-Methylacetoacetyl-CoA + NADH + H+ (R04203, EC 1.1.1.178, 1.1.1.35). Catalysed by enoyl-CoA hydratase / 3-hydroxyacyl-CoA dehydrogenase / 3,2-trans-enoyl-CoA isomerase: EHHADH; 3-hydroxyacyl-CoA dehydrogenase / 3-hydroxy-2-methylbutyryl-CoA dehydrogenase: HSD17B10 (141976409).
* 2-Methylacetoacetyl-CoA => Propanoyl-CoA + Acetyl-CoA. Propanoyl-CoA + Acetyl-CoA <=> CoA + 2-Methylacetoacetyl-CoA (R00927, EC 2.3.1.16). Catalysed by acetyl-CoA acyltransferase 2: ACAA2 (141987211); acetyl-CoA acyltransferase: HADHB (141984342); acetyl-CoA acyltransferase 1: ACAA1 (141983333).
* Acetyl-CoA <=> Acetoacetyl-CoA. 2 Acetyl-CoA <=> CoA + Acetoacetyl-CoA (R00238, EC 2.3.1.16, 2.3.1.9). Catalysed by acetyl-CoA C-acetyltransferase: ACAT2 (141985025), ACAT1 (141990413); acetyl-CoA acyltransferase 2: ACAA2; acetyl-CoA acyltransferase: HADHB; acetyl-CoA acyltransferase 1: ACAA1.
* Acetyl-CoA + Acetoacetyl-CoA => (S)-3-Hydroxy-3-methylglutaryl-CoA. (S)-3-Hydroxy-3-methylglutaryl-CoA + CoA <=> Acetyl-CoA + H2O + Acetoacetyl-CoA (R01978, EC 2.3.3.10). Catalysed by hydroxymethylglutaryl-CoA synthase: HMGCS1 (141987304), HMGCS2 (141992151).
* [Dihydrolipoyllysine-residue (2-methylpropanoyl)transferase] S-(2-methylpropanoyl)dihydrolipoyllysine => 2-Methylpropanoyl-CoA + Enzyme N6-(dihydrolipoyl)lysine. 2-Methylpropanoyl-CoA + Enzyme N6-(dihydrolipoyl)lysine <=> CoA + [Dihydrolipoyllysine-residue (2-methylpropanoyl)transferase] S-(2-methylpropanoyl)dihydrolipoyllysine (R02662, EC 2.3.1.168). Catalysed by 2-oxoisovalerate dehydrogenase E2 component (dihydrolipoyl transacylase): DBT.
* 2-Methylpropanoyl-CoA => 2-Methylprop-2-enoyl-CoA. 2-Methylpropanoyl-CoA + Acceptor <=> 2-Methylprop-2-enoyl-CoA + Reduced acceptor (R02661, EC 1.3.8.1, 1.3.8.5, 1.3.8.7). Catalysed by butyryl-CoA dehydrogenase: ACADS; acyl-CoA dehydrogenase: ACADM; short-chain 2-methylacyl-CoA dehydrogenase: ACADSB.
* 2-Methylprop-2-enoyl-CoA => (S)-3-Hydroxyisobutyryl-CoA. 2-Methylprop-2-enoyl-CoA + H2O <=> (S)-3-Hydroxyisobutyryl-CoA (R04224, EC 4.2.1.17). Catalysed by enoyl-CoA hydratase: ECHS1; enoyl-CoA hydratase / 3-hydroxyacyl-CoA dehydrogenase / 3,2-trans-enoyl-CoA isomerase: EHHADH; enoyl-CoA hydratase / long-chain 3-hydroxyacyl-CoA dehydrogenase: HADHA.
* (S)-3-Hydroxyisobutyryl-CoA => (S)-3-Hydroxyisobutyrate. (S)-3-Hydroxyisobutyryl-CoA + H2O <=> CoA + (S)-3-Hydroxyisobutyrate (R05064, EC 3.1.2.4). Catalysed by 3-hydroxyisobutyryl-CoA hydrolase: HIBCH (141996069).
* (S)-3-Hydroxyisobutyrate <=> (S)-Methylmalonate semialdehyde. (S)-3-Hydroxyisobutyrate + NAD+ <=> (S)-Methylmalonate semialdehyde + NADH + H+ (R05066, EC 1.1.1.31). Catalysed by 3-hydroxyisobutyrate dehydrogenase: HIBADH (141981688).
* (S)-Methylmalonate semialdehyde => Methylmalonate. (S)-Methylmalonate semialdehyde + NAD+ + H2O <=> Methylmalonate + NADH + H+ (R03869, EC 1.2.1.3). Catalysed by aldehyde dehydrogenase (NAD+): ALDH16A1 (141976676), ALDH2 (141999173), ALDH3A2 (142000448); aldehyde dehydrogenase family 9 member A1: ALDH9A1 (141992182); aldehyde dehydrogenase family 7 member A1: ALDH7A1 (141987586).
* Methylmalonate => (R)-Methylmalonyl-CoA. Methylmalonate + CoA + ATP <=> (R)-Methylmalonyl-CoA + AMP + Diphosphate (R03383, EC 6.2.1.-). Catalysed by malonyl-CoA/methylmalonyl-CoA synthetase: ACSF3 (141996694).
* (S)-Methylmalonate semialdehyde => Methylmalonate. Methylmalonate + Hydrogen peroxide <=> (S)-Methylmalonate semialdehyde + Oxygen + H2O (R03871, EC 1.2.3.1). Catalysed by aldehyde oxidase: AOX1 (141996110), 141996111.
* 3-Methylcrotonyl-CoA <=> 3-Hydroxyisovaleryl-CoA. 3-Hydroxyisovaleryl-CoA <=> 3-Methylcrotonyl-CoA + H2O (R04137, EC 4.2.1.17). Catalysed by enoyl-CoA hydratase: ECHS1; enoyl-CoA hydratase / 3-hydroxyacyl-CoA dehydrogenase / 3,2-trans-enoyl-CoA isomerase: EHHADH; enoyl-CoA hydratase / long-chain 3-hydroxyacyl-CoA dehydrogenase: HADHA.
* Acetoacetate <=> Acetoacetyl-CoA. Succinyl-CoA + Acetoacetate <=> Succinate + Acetoacetyl-CoA (R00410, EC 2.8.3.5). Catalysed by 3-oxoacid CoA-transferase: OXCT1 (141987298).
* Acetoacetate => Acetoacetyl-CoA. ATP + Acetoacetate + CoA <=> AMP + Diphosphate + Acetoacetyl-CoA (R01357, EC 6.2.1.16). Catalysed by acetoacetyl-CoA synthetase: AACS (141999289).
* L-Valine <=> 3-Methyl-2-oxobutanoic acid. L-Valine + 2-Oxoglutarate <=> 3-Methyl-2-oxobutanoic acid + L-Glutamate (R01214, EC 2.6.1.42). Catalysed by branched-chain amino acid aminotransferase: 141976692.
* (R)-3-Amino-2-methylpropanoate <=> 2-Methyl-3-oxopropanoate. (R)-3-Amino-2-methylpropanoate + Pyruvate <=> 2-Methyl-3-oxopropanoate + L-Alanine (R02050, EC 2.6.1.40). Catalysed by alanine-glyoxylate transaminase / (R)-3-amino-2-methylpropionate-pyruvate transaminase: AGXT2 (141987266).
* 2-Methyl-3-oxopropanoate => Propanoyl-CoA. 2-Methyl-3-oxopropanoate + CoA + NAD+ <=> Propanoyl-CoA + CO2 + NADH + H+ (R00922, EC 1.2.1.27). Catalysed by malonate-semialdehyde dehydrogenase (acetylating) / methylmalonate-semialdehyde dehydrogenase: ALDH6A1 (141989358).
* L-Isoleucine => (S)-3-Methyl-2-oxopentanoic acid. L-Isoleucine + H2O + Oxygen <=> (S)-3-Methyl-2-oxopentanoic acid + Ammonia + Hydrogen peroxide (R02197, EC 1.4.3.2). Catalysed by L-amino-acid oxidase: 141998710, 141998873.
* L-Isoleucine <=> (S)-3-Methyl-2-oxopentanoic acid. L-Isoleucine + 2-Oxoglutarate <=> (S)-3-Methyl-2-oxopentanoic acid + L-Glutamate (R02199, EC 2.6.1.42). Catalysed by branched-chain amino acid aminotransferase: 141976692.
* L-3-Aminoisobutanoate <=> (S)-Methylmalonate semialdehyde. L-3-Aminoisobutanoate + 2-Oxoglutarate <=> (S)-Methylmalonate semialdehyde + L-Glutamate (R04188, EC 2.6.1.22). Catalysed by 4-aminobutyrate aminotransferase / (S)-3-amino-2-methylpropionate transaminase: ABAT (141994941).

## Modules complete in this genome
* Leucine degradation, leucine => acetoacetate + acetyl-CoA (M00036)
